L-cysteine biosynthesis in Allosphingosinicella deserti

Class: Amino-acid biosynthesis. Proteins placed by automatic annotation (unreviewed entries).

Sub-pathway: L-cysteine from L-serine
Step 2 of 2: cysteine synthase (EC 2.5.1.47). Genes: cysK (C7I55_13975, A0A2P7QP14), cysK (C7I55_02145, A0A2P7QZ14)
  O-acetyl-L-serine + hydrogen sulfide = L-cysteine + acetate [RHEA:14829]
